Alanine and aspartate metabolism in Lachnospiraceae nov ERR1022436
Subsystem of AGORA2 Lachnospiraceae nov ERR1022436, a genome-scale metabolic model of Lachnospiraceae nov ERR1022436, version 2.01. It holds 7 reactions and 11 genes.
Reactions are grouped by the subsystem they have in other AGORA2 strains.

1. Alanine Racemase, EC 5.1.1.1
   L-alanine <=> D-alanine  (cytoplasm)
   Genes: ERR1022436.contigs.RAST.CDS.3545

2. D-alanine--D-alanine ligase (EC 6.3.2.4)
   2 D-alanine + ATP => ADP + D-Alanyl-D-alanine + proton + hydrogenphosphate  (cytoplasm)

3. Argininosuccinate Synthase, EC 6.3.4.5
   L-aspartate + ATP + L-citrulline => AMP + N(omega)-(L-Arginino)succinate + proton + Diphosphate  (cytoplasm)
   Genes: ERR1022436.contigs.RAST.CDS.2598

4. Argininosuccinate Lyase, EC 4.3.2.1
   N(omega)-(L-Arginino)succinate <=> L-arginine + Fumarate  (cytoplasm)
   Genes: ERR1022436.contigs.RAST.CDS.2127

5. Asparagine Synthase (Glutamine-Hydrolysing), EC 6.3.5.4
   L-aspartate + ATP + L-glutamine + Water => AMP + L-asparagine + L-glutamate + proton + Diphosphate  (cytoplasm)
   Genes: ERR1022436.contigs.RAST.CDS.2058 or ERR1022436.contigs.RAST.CDS.1662 or ERR1022436.contigs.RAST.CDS.2051

6. Aspartate Transaminase, EC 2.6.1.1
   2-Oxoglutarate + L-aspartate <=> L-glutamate + Oxaloacetate  (cytoplasm)
   Genes: ERR1022436.contigs.RAST.CDS.2946 or ERR1022436.contigs.RAST.CDS.1931 or ERR1022436.contigs.RAST.CDS.2225 or ERR1022436.contigs.RAST.CDS.1987

7. asparagine synthetase, EC 6.3.1.1
   L-aspartate + ATP + Ammonium => AMP + L-asparagine + proton + Diphosphate  (cytoplasm)
   Genes: ERR1022436.contigs.RAST.CDS.544

Genes: ERR1022436.contigs.RAST.CDS.3545, ERR1022436.contigs.RAST.CDS.2127, ERR1022436.contigs.RAST.CDS.2598, ERR1022436.contigs.RAST.CDS.2058, ERR1022436.contigs.RAST.CDS.1662, ERR1022436.contigs.RAST.CDS.2051, ERR1022436.contigs.RAST.CDS.544, ERR1022436.contigs.RAST.CDS.2946, ERR1022436.contigs.RAST.CDS.1931, ERR1022436.contigs.RAST.CDS.2225, ERR1022436.contigs.RAST.CDS.1987